Peptidoglycan biosynthesis in Brevibacillus panacihumi W25

Class: Cell wall biogenesis. Proteins placed by automatic annotation (unreviewed entries).

Member: D-alanine--D-alanine ligase (EC 6.3.2.4). Genes: vanB (T458_25790, V6M8W4), ddl (T458_03580, V6MCZ6)
  2 D-alanine + ATP = D-alanyl-D-alanine + ADP + phosphate + H(+) [RHEA:11224]
Member: UDP-N-acetylmuramate dehydrogenase (EC 1.3.1.98). Genes: murB (T458_17820, V6M4J9)
  UDP-N-acetyl-alpha-D-muramate + NADP(+) = UDP-N-acetyl-3-O-(1-carboxyvinyl)-alpha-D-glucosamine + NADPH + H(+) [RHEA:12248]
Member: glutamate racemase (EC 5.1.1.3). Genes: murI (T458_04865, V6MDN5)
  L-glutamate = D-glutamate [RHEA:12813]
Member: UDP-N-acetylmuramoyl-L-alanine--D-glutamate ligase (EC 6.3.2.9). Genes: murD (T458_17835, V6MBR7)
  UDP-N-acetyl-alpha-D-muramoyl-L-alanine + D-glutamate + ATP = UDP-N-acetyl-alpha-D-muramoyl-L-alanyl-D-glutamate + ADP + phosphate + H(+) [RHEA:16429]
Member: UDP-N-acetylglucosamine 1-carboxyvinyltransferase (EC 2.5.1.7). Genes: murA (T458_17815, V6M2F7), murA (T458_05570, V6M9R2), murA (T458_05825, V6M9S3)
  phosphoenolpyruvate + UDP-N-acetyl-alpha-D-glucosamine = UDP-N-acetyl-3-O-(1-carboxyvinyl)-alpha-D-glucosamine + phosphate [RHEA:18681]
Member: UDP-N-acetylmuramate--L-alanine ligase (EC 6.3.2.8). Genes: murC (T458_04645, V6MDJ8)
  UDP-N-acetyl-alpha-D-muramate + L-alanine + ATP = UDP-N-acetyl-alpha-D-muramoyl-L-alanine + ADP + phosphate + H(+) [RHEA:23372]
Member: UDP-N-acetylmuramoyl-L-alanyl-D-glutamate--2,6-diaminopimelate ligase (EC 6.3.2.13). Genes: murE (T458_17845, V6M4K4)
  UDP-N-acetyl-alpha-D-muramoyl-L-alanyl-D-glutamate + meso-2,6-diaminopimelate + ATP = UDP-N-acetyl-alpha-D-muramoyl-L-alanyl-gamma-D-glutamyl-meso-2,6-diaminopimelate + ADP + phosphate + H(+) [RHEA:23676]
Member: UDP-N-acetylmuramoyl-tripeptide--D-alanyl-D-alanine ligase (EC 6.3.2.10). Genes: murF (T458_03575, V6MLN2)
  D-alanyl-D-alanine + UDP-N-acetyl-alpha-D-muramoyl-L-alanyl-gamma-D-glutamyl-meso-2,6-diaminopimelate + ATP = UDP-N-acetyl-alpha-D-muramoyl-L-alanyl-gamma-D-glutamyl-meso-2,6-diaminopimeloyl-D-alanyl-D-alanine + ADP + phosphate + H(+) [RHEA:28374]
Member: phospho-N-acetylmuramoyl-pentapeptide-transferase (EC 2.7.8.13). Genes: mraY (T458_17840, V6M2G1)
  UDP-N-acetyl-alpha-D-muramoyl-L-alanyl-gamma-D-glutamyl-meso-2,6-diaminopimeloyl-D-alanyl-D-alanine + di-trans,octa-cis-undecaprenyl phosphate = di-trans,octa-cis-undecaprenyl diphospho-N-acetyl-alpha-D-muramoyl-L-alanyl-D-glutamyl-meso-2,6-diaminopimeloyl-D-alanyl-D-alanine + UMP [RHEA:28386]
Member: undecaprenyldiphospho-muramoylpentapeptide beta-N-acetylglucosaminyltransferase (EC 2.4.1.227). Genes: murG (T458_17825, V6M2E5), murG (T458_02525, V6MCF2)
  di-trans,octa-cis-undecaprenyl diphospho-N-acetyl-alpha-D-muramoyl-L-alanyl-D-glutamyl-meso-2,6-diaminopimeloyl-D-alanyl-D-alanine + UDP-N-acetyl-alpha-D-glucosamine = di-trans,octa-cis-undecaprenyl diphospho-[N-acetyl-alpha-D-glucosaminyl-(1->4)]-N-acetyl-alpha-D-muramoyl-L-alanyl-D-glutamyl-meso-2,6-diaminopimeloyl-D-alanyl-D-alanine + UDP + H(+) [RHEA:31227]
Other members. Genes: T458_26165 (V6LZF2), T458_20250 (V6M3K3), T458_10730 (V6M8R7), murJ (T458_08125, V6MAC7), amj (T458_05550, V6MBL8), T458_01985 (V6MC49), T458_02070 (V6MD16), T458_03885 (V6MEW1)
